Collecting duct acid secretion - Dipodomys spectabilis (banner-tailed kangaroo rat)
KEGG pathway dsp04966
Organism: Dipodomys spectabilis (banner-tailed kangaroo rat) (Eukaryotes > Animals > Mammals > Rodents)
The steps and any description are KEGG's general ones. This genome's genes are matched to them by orthology.
Class: Organismal Systems > Excretory system

One of the important roles of the collecting duct segment of the kidney nephron is acid secretion. As daily food intake loads acid into the body, urinary acid excretion is essential, and urine pH can drop as low as 4.5. The alpha-intercalated cell of collecting duct is the main responsible for hydrogen secretion into the urine. The carbon dioxide, which is generated in the cells and enters from the blood, is changed to carbonic acid. This carbonic acid is divided into hydrogen ion and bicarbonate ion. Intracellular CA II catalyses the formation of these ions. The hydrogen ion is secreted into the lumen by the luminal H(+)-ATPase. The bicarbonate ion is transported to the blood side by the anion exchanger type 1. Hydrogen ion in the lumen is trapped by urinary buffers. These include ammonium and phosphate.

## Genes
* Atp4a (122097466): potassium-transporting ATPase alpha chain 1 [K01542; EC 7.2.2.19]
* Atp4b (122122856): potassium-transporting ATPase subunit beta [K01543; EC 7.2.2.19]
* Atp6v1a (122105668): V-type proton ATPase catalytic subunit A [K02145; EC 7.1.2.2]
* Atp6v0d2 (122096733): V-type H+-transporting ATPase subunit d [K02146]
* Atp6v0d1 (122126080): V-type H+-transporting ATPase subunit d [K02146]
* Atp6v1b1 (122125184): V-type proton ATPase subunit B, kidney isoform [K02147]
* Atp6v1b2 (122125382): V-type proton ATPase subunit B, brain isoform [K02147]
* Atp6v1c1 (122102325): V-type H+-transporting ATPase subunit C [K02148]
* Atp6v1c2 (122108768): V-type H+-transporting ATPase subunit C [K02148]
* Atp6v1d (122117996): V-type H+-transporting ATPase subunit D [K02149]
* Atp6v1e1 (122101671): V-type H+-transporting ATPase subunit E [K02150]
* Atp6v1e2 (122104596): V-type H+-transporting ATPase subunit E [K02150]
* Atp6v1f (122121778): V-type H+-transporting ATPase subunit F [K02151]
* Atp6v1g1 (122107108): V-type H+-transporting ATPase subunit G [K02152]
* Atp6v1g2 (122111410): V-type H+-transporting ATPase subunit G [K02152]
* Atp6v1g3 (122126757): V-type H+-transporting ATPase subunit G [K02152]
* Atp6v0e1 (122099538): V-type H+-transporting ATPase subunit e [K02153]
* Atp6v0e2 (122105918): V-type H+-transporting ATPase subunit e [K02153]
* Atp6v0a2 (122098531): V-type proton ATPase 116 kDa subunit a2 [K02154]
* Atp6v0a1 (122101510): V-type proton ATPase 116 kDa subunit a1 isoform X1 [K02154]
* Tcirg1 (122104872): V-type proton ATPase 116 kDa subunit a3 isoform X1 [K02154]
* Atp6v0a4 (122105867): V-type proton ATPase 116 kDa subunit a isoform X1 [K02154]
* Atp6v0c (122123855): V-type H+-transporting ATPase 16kDa proteolipid subunit [K02155]
* Slc4a1 (122103292): band 3 anion transport protein [K06573]
* Slc12a7 (122120957): solute carrier family 12 member 7 isoform X1 [K13627]
* 122096727: carbonic anhydrase 2 [K18245; EC 4.2.1.1]
